MapMan bin: Cell cycle organisation > DNA replication > elongation > DNA polymerase epsilon complex > non-catalytic component Dpb4
Species: Oryza sativa Kitaake
Database: MapMan bin assignment (PLAZA 5.0)
Identifier: 13.2.3.3.3
Parent bin: Cell cycle organisation > DNA replication > elongation > DNA polymerase epsilon complex

Genes assigned to this bin (1):
- OsKitaake09g205200
